Organism: Nocardioides albertanoniae. Proteins placed by automatic annotation (unreviewed entries).

Sub-pathway: dUMP from dCTP
Step 1 of 1: dCTP deaminase (dUMP-forming) (EC 3.5.4.30). Genes: dcd (FB381_0634, A0A543A2G1)
  dCTP + 2 H2O = dUMP + NH4(+) + diphosphate [RHEA:19205]

Sub-pathway: dUMP from dCTP (dUTP route)
Step 2 of 2: dUTP diphosphatase (EC 3.6.1.23). Genes: dut (FB381_2260, A0A543A6Y6)
  dUTP + H2O = dUMP + diphosphate + H(+) [RHEA:10248]

Pathway: dUMP biosynthesis (pyrimidine metabolism) in Nocardioides albertanoniae.
